PI5P Regulates TP53 Acetylation

Organism: Xenopus tropicalis
Source: Reactome R-XTR-6811555

Inferred computationally, by protein orthology, from the curated human pathway; names of forms and residue numbers follow that pathway's proteins.

Parent pathway: Regulation of TP53 Activity through Acetylation

References, PMID: 12859901, 20583997, 17940011, 16949365, 10698683

Steps, following the curated links (steps without a link are placed after those that make their inputs):

(1) TMEM55B translocates to the nucleus
Equation: pip4p1 [late endosome membrane] → pip4p1 [nucleoplasm]
References, PMID: 17940011
Followed by: step 2

(2) PI(4,5)P2 is dephosphorylated to PI5P by TMEM55B in the nucleus
Equation: H2O + PI(4,5)P2 → Pi + PI5P
Location: nucleoplasm
Catalyst: pip4p1, phosphatidylinositol-4,5-bisphosphate 4-phosphatase activity (EC 3.1.3.78)
Where:
  PI(4,5)P2 = 1-phosphatidyl-1D-myo-inositol 4,5-bisphosphate(5-)
  PI5P = 1-phosphatidyl-1D-myo-inositol 5-phosphate(3-)
References, PMID: 17940011, 9843587, 19846310
Followed by: step 3

(3) ING2 binds PI5P
Equation: PI5P [nucleoplasm] + ING2 [nucleoplasm] → ING2:PI5P [nuclear envelope]
Where:
  ING2:PI5P = complex of PI5P, ING2
References, PMID: 12859901, 17940011, 16949365

(4) PI5P is phosphorylated to PI(4,5)P2 by PIP4K2 dimers in the nucleus
Equation: ATP + PI5P → ADP + PI(4,5)P2
Location: nucleoplasm
Catalyst: PIP4K2 dimers, 1-phosphatidylinositol-5-phosphate 4-kinase activity (EC 2.7.1.149)
Where:
  PIP4K2 dimers = any of PIP4K2B:PIP4K2B, PIP4K2A:PIP4K2B, PIP4K2A:PIP4K2A
  PIP4K2B:PIP4K2B = complex of 2 pip4k2b
  PIP4K2A:PIP4K2B = complex of pip4k2a, pip4k2b
  PIP4K2A:PIP4K2A = complex of 2 pip4k2a
References, PMID: 20583997, 16949365, 10698683

(5) MAP2K6 phosphorylates PIP4K2B
Equation: PIP4K2B dimers + ATP → ADP + p-S326-PIP4K2B dimers
Location: nucleoplasm
Catalyst: p-S207,T211-MAP2K6 (map2k6), protein serine/threonine kinase activity (EC 2.7.11.-)
Where:
  PIP4K2B dimers = any of PIP4K2B:PIP4K2B, PIP4K2A:PIP4K2B
  p-S326-PIP4K2B dimers = any of PIP4K2A:p-S326-PIP4K2B, p-S326-PIP4K2B:p-S326-PIP4K2B
  PIP4K2A:p-S326-PIP4K2B = complex of pip4k2a, phospho-pip4k2b
  phospho-pip4k2b: with O-phospho-L-serine at 326
  p-S326-PIP4K2B:p-S326-PIP4K2B = complex of 2 phospho-pip4k2b
  p-S207,T211-MAP2K6 (map2k6): with O-phospho-L-serine at 207, O-phospho-L-threonine at 211
References, PMID: 23193159
Follows, from another pathway: Phosphorylated MKK3/MKK6 migrates to nucleus (in activated TAK1 mediates p38 MAPK activation)
Followed by: step 6

(6) PIN1 binds phosphorylated PIP4K2B
Equation: PIN1 + p-S326-PIP4K2B dimers → p-S326-PIP4K2B dimers:PIN1
Location: nucleoplasm
Where:
  p-S326-PIP4K2B dimers:PIN1 = complex of PIN1, p-S326-PIP4K2B dimers
References, PMID: 23193159

(7) ING2 recruits EP300 to TP53
Equation: p-S15,S20-TP53 Tetramer + EP300 + ING2 → ING2:EP300:p-S15,S20-TP53 Tetramer
Location: nucleoplasm
Where:
  p-S15,S20-TP53 Tetramer = complex of 4 p-S15,S20-TP53 (tp53)
  p-S15,S20-TP53 (tp53): with O-phospho-L-serine at 20, O-phospho-L-serine at 15
  ING2:EP300:p-S15,S20-TP53 Tetramer = complex of p-S15,S20-TP53 Tetramer, EP300, ING2
References, PMID: 16024799
Follows, from another pathway: CHEK2 phosphorylates TP53 (in Stabilization of p53); PLK3 phosphorylates TP53 (in Regulation of TP53 Activity through Phosphorylation)
Followed by: step 8

(8) ING2-bound EP300 acetylates TP53
Equation: 4 Ac-CoA + ING2:EP300:p-S15,S20-TP53 Tetramer → ING2:EP300:Ac-K382,p-S15,S20-TP53 Tetramer + 4 CoA
Location: nucleoplasm
Catalyst: ING2:EP300:p-S15,S20-TP53 Tetramer, protein-lysine-acetyltransferase activity (active unit: EP300) (EC 2.3.1.48)
Activated by: PI5P
Where:
  Ac-CoA = acetyl-CoA(4-)
  ING2:EP300:Ac-K382,p-S15,S20-TP53 Tetramer = complex of Ac-K382,p-S15,S20-TP53 Tetramer, EP300, ING2
  Ac-K382,p-S15,S20-TP53 Tetramer = complex of 4 phospho-Ac-K382,p-S15,S20-TP53 (tp53)
  phospho-Ac-K382,p-S15,S20-TP53 (tp53): with O-phospho-L-serine at 15, O-phospho-L-serine at 20, N6-acetyl-L-lysine at 382
  CoA = coenzyme A(4-)
References, PMID: 12859901, 16024799, 17940011

Genes (8): ep300, ing2, map2k6, pin1, pip4k2a, pip4k2b, pip4p1, tp53